MapMan bin: Cell cycle organisation > mitosis and meiosis > metaphase to anaphase transition > Anaphase-Promoting Complex/Cyclosome (APC/C)-dependent ubiquitination > APC/C E3 ubiquitin protein ligase complex > arc lamp subcomplex
Species: Brachypodium distachyon
Database: MapMan bin assignment (PLAZA 5.0)
Identifier: 13.3.3.1.1.2
Parent bin: Cell cycle organisation > mitosis and meiosis > metaphase to anaphase transition > Anaphase-Promoting Complex/Cyclosome (APC/C)-dependent ubiquitination > APC/C E3 ubiquitin protein ligase complex
Child terms with annotated genes: Cell cycle organisation > mitosis and meiosis > metaphase to anaphase transition > Anaphase-Promoting Complex/Cyclosome (APC/C)-dependent ubiquitination > APC/C E3 ubiquitin protein ligase complex > arc lamp subcomplex > component APC3 (1); Cell cycle organisation > mitosis and meiosis > metaphase to anaphase transition > Anaphase-Promoting Complex/Cyclosome (APC/C)-dependent ubiquitination > APC/C E3 ubiquitin protein ligase complex > arc lamp subcomplex > component APC6 (1); Cell cycle organisation > mitosis and meiosis > metaphase to anaphase transition > Anaphase-Promoting Complex/Cyclosome (APC/C)-dependent ubiquitination > APC/C E3 ubiquitin protein ligase complex > arc lamp subcomplex > component APC7 (1); Cell cycle organisation > mitosis and meiosis > metaphase to anaphase transition > Anaphase-Promoting Complex/Cyclosome (APC/C)-dependent ubiquitination > APC/C E3 ubiquitin protein ligase complex > arc lamp subcomplex > component APC8 (1)

Cell cycle organisation > mitosis and meiosis > metaphase to anaphase transition > Anaphase-Promoting Complex/Cyclosome (APC/C)-dependent ubiquitination > APC/C E3 ubiquitin protein ligase complex > arc lamp subcomplex > component APC3 (1):
- LOC100823965 (cell division cycle protein 27 homolog B)

Cell cycle organisation > mitosis and meiosis > metaphase to anaphase transition > Anaphase-Promoting Complex/Cyclosome (APC/C)-dependent ubiquitination > APC/C E3 ubiquitin protein ligase complex > arc lamp subcomplex > component APC6 (1):
LOC100827551

Cell cycle organisation > mitosis and meiosis > metaphase to anaphase transition > Anaphase-Promoting Complex/Cyclosome (APC/C)-dependent ubiquitination > APC/C E3 ubiquitin protein ligase complex > arc lamp subcomplex > component APC7 (1):
LOC100823881

Cell cycle organisation > mitosis and meiosis > metaphase to anaphase transition > Anaphase-Promoting Complex/Cyclosome (APC/C)-dependent ubiquitination > APC/C E3 ubiquitin protein ligase complex > arc lamp subcomplex > component APC8 (1):
LOC100846817
